D-Amino acid metabolism - Rhizobium oryzihabitans
KEGG pathway roy00470
Organism: Rhizobium oryzihabitans (Prokaryotes > Bacteria > Alphaproteobacteria > Rhizobium)
Genes are placed on KEGG's reference pathway by orthology. The organism may not use every step.
Class: Metabolism > Metabolism of other amino acids

Hydroxyproline degradation, trans-4-hydroxy-L-proline => 2-oxoglutarate (module M00948, partly present)
1) Hydroxyproline <=> cis-4-Hydroxy-D-proline. Reaction R03296. No gene is listed for this step.
2) cis-4-Hydroxy-D-proline => 1-Pyrroline-4-hydroxy-2-carboxylate. Reaction R11428. No gene is listed for this step.
3) 1-Pyrroline-4-hydroxy-2-carboxylate => 2,5-Dioxopentanoate. 1-Pyrroline-4-hydroxy-2-carboxylate + H2O <=> 2,5-Dioxopentanoate + Ammonia (R02280, EC 3.5.4.22). Catalysed by 1-pyrroline-4-hydroxy-2-carboxylate deaminase: G3A56_25215.
4) 2,5-Dioxopentanoate => 2-Oxoglutarate. 2,5-Dioxopentanoate + NADP+ + H2O <=> 2-Oxoglutarate + NADPH + H+ (R00264, EC 1.2.1.26). Catalysed by 2,5-dioxopentanoate dehydrogenase: G3A56_18010.

Further reactions
* D-Ornithine <=> 5-Amino-2-oxopentanoic acid. D-Ornithine + 2-Oxo acid <=> 5-Amino-2-oxopentanoic acid + D-Amino acid (R02459, EC 2.6.1.21). Catalysed by D-alanine transaminase: G3A56_13400.
* D-Arginine <=> 5-Guanidino-2-oxopentanoate. D-Arginine + 2-Oxo acid <=> 5-Guanidino-2-oxopentanoate + D-Amino acid (R02924, EC 2.6.1.21). Catalysed by D-alanine transaminase: G3A56_13400.
* L-Alanine <=> D-Alanine (R00401, EC 5.1.1.1). Catalysed by alanine racemase: alr (G3A56_05430), alr (G3A56_18195).
* D-Alanine <=> Pyruvate. D-Alanine + 2-Oxoglutarate <=> Pyruvate + D-Glutamate (R01148, EC 2.6.1.21). Catalysed by D-alanine transaminase: G3A56_13400.
* D-Alanine => D-Alanyl-D-alanine. ATP + 2 D-Alanine <=> ADP + Orthophosphate + D-Alanyl-D-alanine (R01150, EC 6.3.2.4). Catalysed by D-alanine-D-alanine ligase: G3A56_15470.
* D-Alanine <=> Pyruvate. D-Amino acid + Pyruvate <=> 2-Oxo acid + D-Alanine (R01344, EC 2.6.1.21). Catalysed by D-alanine transaminase: G3A56_13400.
* L-Aspartate <=> D-Aspartate (R00491, EC 5.1.1.13). Catalysed by aspartate racemase: G3A56_22590.
* D-Glutamine => D-Glutamate. D-Glutamine + H2O <=> D-Glutamate + Ammonia (R01579, EC 3.5.1.2). Catalysed by glutaminase: G3A56_00780; phosphoribosylformylglycinamidine synthase subunit PurQ / glutaminase: purQ (G3A56_00850).
* D-Glutamate => UDP-N-acetylmuramoyl-L-alanyl-D-glutamate. ATP + UDP-N-acetylmuramoyl-L-alanine + D-Glutamate <=> ADP + Orthophosphate + UDP-N-acetylmuramoyl-L-alanyl-D-glutamate (R02783, EC 6.3.2.9). Catalysed by UDP-N-acetylmuramoylalanine--D-glutamate ligase: G3A56_15435.
* N-Acetyl-D-glutamate <=> N-Acetyl-L-glutamate (R13097, EC 5.1.1.25). Catalysed by L-Ala-D/L-Glu epimerase / N-acetyl-D-glutamate racemase: G3A56_02890.
* L-Glutamate <=> D-Glutamate (R00260, EC 5.1.1.3). Catalysed by glutamate racemase: G3A56_00740.
* D-Serine <=> Pyruvate. D-Serine <=> Pyruvate + Ammonia (R00221, EC 4.3.1.18). Catalysed by D-serine dehydratase: G3A56_25820.
* D-Phenylalanine => Phenylpyruvate. D-Phenylalanine + H2O + Quinone <=> Phenylpyruvate + Ammonia + Hydroquinone (R01374, EC 1.4.5.1). Catalysed by D-amino-acid dehydrogenase: G3A56_18200, G3A56_25815.
* D-Phenylalanine <=> Phenylpyruvate. D-Phenylalanine + 2-Oxoglutarate <=> Phenylpyruvate + D-Glutamate (R01582, EC 2.6.1.21). Catalysed by D-alanine transaminase: G3A56_13400.
* LL-2,6-Diaminoheptanedioate <=> meso-2,6-Diaminoheptanedioate (R02735, EC 5.1.1.7). Catalysed by diaminopimelate epimerase: G3A56_12290.
* meso-2,6-Diaminoheptanedioate => L-Lysine. meso-2,6-Diaminoheptanedioate <=> L-Lysine + CO2 (R00451, EC 4.1.1.20). Catalysed by diaminopimelate decarboxylase: G3A56_02770, lysA (G3A56_19785).
* D-Lysine => 6-Amino-2-oxohexanoate. D-Lysine + 2-Oxo acid <=> 6-Amino-2-oxohexanoate + D-Amino acid (R02851, EC 2.6.1.21). Catalysed by D-alanine transaminase: G3A56_13400.
